# Glycolysis / Gluconeogenesis - Paenibacillus tianjinensis
KEGG pathway ptj00010
Organism: Paenibacillus tianjinensis (Prokaryotes > Bacteria > Bacilli > Paenibacillus)
The steps and any description are KEGG's general ones. This genome's genes are matched to them by orthology.
Class: Metabolism > Carbohydrate metabolism

Glycolysis is the process of converting glucose into pyruvate and generating small amounts of ATP (energy) and NADH (reducing power). It is a central pathway that produces important precursor metabolites: six-carbon compounds of glucose-6P and fructose-6P and three-carbon compounds of glycerone-P, glyceraldehyde-3P, glycerate-3P, phosphoenolpyruvate, and pyruvate. Acetyl-CoA, another important precursor metabolite, is produced by oxidative decarboxylation of pyruvate. When the enzyme genes of this pathway are examined in completely sequenced genomes, the reaction steps of three-carbon compounds from glycerone-P to pyruvate form a conserved core module, which is found in almost all organisms and which sometimes contains operon structures in bacterial genomes. Gluconeogenesis is a synthesis pathway of glucose from noncarbohydrate precursors. It is essentially a reversal of glycolysis with minor variations of alternative paths.

Glycolysis (Embden-Meyerhof pathway), glucose => pyruvate (module M00001, complete in this genome)
Step 1: alpha-D-Glucose => alpha-D-Glucose 6-phosphate. ATP + alpha-D-Glucose <=> ADP + alpha-D-Glucose 6-phosphate (R01786, EC 2.7.1.2). Catalysed by glucokinase: JRJ22_00855, JRJ22_06230, JRJ22_12195.
Step 2: alpha-D-Glucose 6-phosphate <=> D-Fructose 6-phosphate (R13199, EC 5.3.1.9). Catalysed by glucose-6-phosphate isomerase: JRJ22_05190.
Step 3: D-Fructose 6-phosphate => D-Fructose 1,6-bisphosphate. ATP + D-Fructose 6-phosphate <=> ADP + D-Fructose 1,6-bisphosphate (R00756, EC 2.7.1.11). Catalysed by 6-phosphofructokinase 1: pfkA (JRJ22_09675); 6-phosphofructokinase 2: JRJ22_07890.
Step 4: D-Fructose 1,6-bisphosphate <=> Glycerone phosphate + D-Glyceraldehyde 3-phosphate (R01068, EC 4.1.2.13). Catalysed by fructose-bisphosphate aldolase, class I: JRJ22_09100; fructose-bisphosphate aldolase, class II: fba (JRJ22_00600); fructose-bisphosphate aldolase / 2-amino-3,7-dideoxy-D-threo-hept-6-ulosonate synthase: JRJ22_24810.
Step 5: Glycerone phosphate <=> D-Glyceraldehyde 3-phosphate. D-Glyceraldehyde 3-phosphate <=> Glycerone phosphate (R01015, EC 5.3.1.1). Catalysed by triosephosphate isomerase (TIM): JRJ22_00920.
Step 6: D-Glyceraldehyde 3-phosphate <=> 3-Phospho-D-glyceroyl phosphate. D-Glyceraldehyde 3-phosphate + Orthophosphate + NAD+ <=> 3-Phospho-D-glyceroyl phosphate + NADH + H+ (R01061, EC 1.2.1.12). Catalysed by glyceraldehyde 3-phosphate dehydrogenase (phosphorylating): gap (JRJ22_00910).
Step 7: 3-Phospho-D-glyceroyl phosphate <=> 3-Phospho-D-glycerate. ATP + 3-Phospho-D-glycerate <=> ADP + 3-Phospho-D-glyceroyl phosphate (R01512, EC 2.7.2.3). Catalysed by phosphoglycerate kinase: JRJ22_00915.
Step 8: 3-Phospho-D-glycerate <=> 2-Phospho-D-glycerate. 2-Phospho-D-glycerate <=> 3-Phospho-D-glycerate (R01518, EC 5.4.2.11, 5.4.2.12). Catalysed by 2,3-bisphosphoglycerate-dependent phosphoglycerate mutase: JRJ22_04875, JRJ22_14635, gpmA (JRJ22_24055); 2,3-bisphosphoglycerate-independent phosphoglycerate mutase: JRJ22_00925; 2,3-bisphosphoglycerate-dependent phosphoglycerate mutase: JRJ22_04595.
Step 9: 2-Phospho-D-glycerate <=> Phosphoenolpyruvate. 2-Phospho-D-glycerate <=> Phosphoenolpyruvate + H2O (R00658, EC 4.2.1.11). Catalysed by enolase 1/2/3: eno (JRJ22_00930).
Step 10: Phosphoenolpyruvate => Pyruvate. ATP + Pyruvate <=> ADP + Phosphoenolpyruvate (R00200, EC 2.7.1.40). Catalysed by pyruvate kinase: pyk (JRJ22_08850), pyk (JRJ22_16050).

Pyruvate oxidation, pyruvate => acetyl-CoA (module M00307, complete in this genome)
Step 1: Pyruvate + Thiamin diphosphate => 2-(alpha-Hydroxyethyl)thiamine diphosphate. Pyruvate + Thiamin diphosphate <=> 2-(alpha-Hydroxyethyl)thiamine diphosphate + CO2 (R00014, EC 1.2.4.1). Catalysed by pyruvate dehydrogenase E1 component subunit alpha: pdhA (JRJ22_14945); pyruvate dehydrogenase E1 component subunit beta: JRJ22_14940.
Step 2: 2-(alpha-Hydroxyethyl)thiamine diphosphate + Enzyme N6-(lipoyl)lysine <=> [Dihydrolipoyllysine-residue acetyltransferase] S-acetyldihydrolipoyllysine + Thiamin diphosphate (R03270, EC 1.2.4.1). Catalysed by pyruvate dehydrogenase E1 component subunit alpha: pdhA; pyruvate dehydrogenase E1 component subunit beta: JRJ22_14940.
Step 3: [Dihydrolipoyllysine-residue acetyltransferase] S-acetyldihydrolipoyllysine <=> Acetyl-CoA + Enzyme N6-(dihydrolipoyl)lysine. Acetyl-CoA + Enzyme N6-(dihydrolipoyl)lysine <=> CoA + [Dihydrolipoyllysine-residue acetyltransferase] S-acetyldihydrolipoyllysine (R02569, EC 2.3.1.12). Catalysed by pyruvate dehydrogenase E2 component (dihydrolipoyllysine-residue acetyltransferase): JRJ22_14935.
* Alternative to steps 1-3: Pyruvate => Acetyl-CoA. Pyruvate + CoA + NAD+ <=> Acetyl-CoA + CO2 + NADH + H+ (R00209, EC 1.2.1.104). Catalysed by pyruvate dehydrogenase E1 component subunit alpha: pdhA; pyruvate dehydrogenase E1 component subunit beta: JRJ22_14940; dihydrolipoyl dehydrogenase: lpdA (JRJ22_14930), lpdA (JRJ22_20240); pyruvate dehydrogenase E2 component (dihydrolipoyllysine-residue acetyltransferase): JRJ22_14935. Alternatively: 2 Reduced ferredoxin + Acetyl-CoA + CO2 + 2 H+ <=> 2 Oxidized ferredoxin + Pyruvate + CoA (R01196, EC 1.2.7.1). Catalysed by pyruvate ferredoxin oxidoreductase alpha subunit: JRJ22_12785, JRJ22_15785; pyruvate ferredoxin oxidoreductase gamma subunit: JRJ22_12780, JRJ22_15790.
Step 4: Enzyme N6-(dihydrolipoyl)lysine <=> Enzyme N6-(lipoyl)lysine. Enzyme N6-(dihydrolipoyl)lysine + NAD+ <=> Enzyme N6-(lipoyl)lysine + NADH + H+ (R07618, EC 1.8.1.4). Catalysed by dihydrolipoyl dehydrogenase: lpdA.

Further reactions
* D-Fructose 1,6-bisphosphate => D-Fructose 6-phosphate. D-Fructose 1,6-bisphosphate + H2O <=> D-Fructose 6-phosphate + Orthophosphate (R00762, EC 3.1.3.11). Catalysed by fructose-1,6-bisphosphatase II: glpX (JRJ22_04515).
* alpha-D-Glucose <=> beta-D-Glucose (R01602, EC 5.1.3.3). Catalysed by aldose 1-epimerase: JRJ22_11180, JRJ22_24405.
* beta-D-Glucose => beta-D-Glucose 6-phosphate. ATP + beta-D-Glucose <=> ADP + beta-D-Glucose 6-phosphate (R01600, EC 2.7.1.2). Catalysed by glucokinase: JRJ22_00855, JRJ22_06230, JRJ22_12195.
* alpha-D-Glucose 6-phosphate <=> beta-D-Glucose 6-phosphate (R02739, EC 5.3.1.9). Catalysed by glucose-6-phosphate isomerase: JRJ22_05190.
* alpha-D-Glucose 6-phosphate <=> beta-D-Fructose 6-phosphate (R02740, EC 5.3.1.9). Catalysed by glucose-6-phosphate isomerase: JRJ22_05190.
* Acetate => Acetyl-CoA. ATP + Acetate + CoA <=> AMP + Diphosphate + Acetyl-CoA (R00235, EC 6.2.1.1). Catalysed by acetyl-CoA synthetase: JRJ22_03205, acsA (JRJ22_10830).
* Acetaldehyde <=> Acetate. Acetaldehyde + NAD+ + H2O <=> Acetate + NADH + H+ (R00710, EC 1.2.1.3). Catalysed by aldehyde dehydrogenase (NAD+): JRJ22_27810.
* (S)-Lactate <=> Pyruvate. (S)-Lactate + NAD+ <=> Pyruvate + NADH + H+ (R00703, EC 1.1.1.27). Catalysed by L-lactate dehydrogenase: JRJ22_14590.
* Ethanol <=> Acetaldehyde. Ethanol + NADP+ <=> Acetaldehyde + NADPH + H+ (R00746, EC 1.1.1.2). Catalysed by alcohol dehydrogenase (NADP+): JRJ22_06430.
* Ethanol <=> Acetaldehyde. Ethanol + NAD+ <=> Acetaldehyde + NADH + H+ (R00754, EC 1.1.1.1). Catalysed by S-(hydroxymethyl)glutathione dehydrogenase / alcohol dehydrogenase: JRJ22_14445; acetaldehyde dehydrogenase / alcohol dehydrogenase: adhE (JRJ22_20580).
* D-Glucose 1-phosphate <=> alpha-D-Glucose 6-phosphate (R00959, EC 5.4.2.2). Catalysed by phosphoglucomutase: JRJ22_27030.
* D-Glucose => alpha-D-Glucose 6-phosphate. Protein N(pi)-phospho-L-histidine + D-Glucose <=> Protein histidine + alpha-D-Glucose 6-phosphate (R02738, EC 2.7.1.199). Catalysed by sugar PTS system EIIA component: JRJ22_12150; glucose PTS system EIICBA or EIICB component: JRJ22_07610, JRJ22_10785.
* Salicin => Salicin 6-phosphate. Protein N(pi)-phospho-L-histidine + Salicin <=> Protein histidine + Salicin 6-phosphate (R04394, EC 2.7.1.-). Catalysed by sugar PTS system EIIA component: JRJ22_12150.
* Salicin 6-phosphate => beta-D-Glucose 6-phosphate. Salicin 6-phosphate + H2O <=> Salicyl alcohol + beta-D-Glucose 6-phosphate (R05134, EC 3.2.1.86). Catalysed by 6-phospho-beta-glucosidase: JRJ22_01385; 6-phospho-beta-glucosidase: JRJ22_06090.
* Arbutin => Arbutin 6-phosphate. Protein N(pi)-phospho-L-histidine + Arbutin <=> Protein histidine + Arbutin 6-phosphate (R05132, EC 2.7.1.-). Catalysed by sugar PTS system EIIA component: JRJ22_12150.
* Arbutin 6-phosphate => beta-D-Glucose 6-phosphate. Arbutin 6-phosphate + H2O <=> Hydroquinone + beta-D-Glucose 6-phosphate (R05133, EC 3.2.1.86). Catalysed by 6-phospho-beta-glucosidase: JRJ22_01385; 6-phospho-beta-glucosidase: JRJ22_06090.

Modules complete in this genome
* Glycolysis, core module involving three-carbon compounds (M00002)
* Glycolysis (Embden-Meyerhof pathway), glucose => pyruvate (M00001)
* Pyruvate oxidation, pyruvate => acetyl-CoA (M00307)
